IMP biosynthesis via de novo pathway in Gloeobacter violaceus PCC 7421

Class: Purine metabolism. Proteins placed by automatic annotation (unreviewed entries).

Sub-pathway: IMP from 5-formamido-1-(5-phospho-D-ribosyl)imidazole-4-carboxamide
Step 1 of 1: IMP cyclohydrolase (EC 3.5.4.10); phosphoribosylaminoimidazolecarboxamide formyltransferase (EC 2.1.2.3). Genes: purH (Q7NN55)
  IMP + H2O = 5-formamido-1-(5-phospho-D-ribosyl)imidazole-4-carboxamide [RHEA:18445]
  (6R)-10-formyltetrahydrofolate + 5-amino-1-(5-phospho-beta-D-ribosyl)imidazole-4-carboxamide = 5-formamido-1-(5-phospho-D-ribosyl)imidazole-4-carboxamide + (6S)-5,6,7,8-tetrahydrofolate [RHEA:22192]

Sub-pathway: N(1)-(5-phospho-D-ribosyl)glycinamide from 5-phospho-alpha-D-ribose 1-diphosphate
Step 1 of 2: amidophosphoribosyltransferase (EC 2.4.2.14). Genes: purF (Q7NIR8)
  5-phospho-beta-D-ribosylamine + L-glutamate + diphosphate = 5-phospho-alpha-D-ribose 1-diphosphate + L-glutamine + H2O [RHEA:14905]
Step 2 of 2: phosphoribosylamine--glycine ligase (EC 6.3.4.13). Genes: purD (Q7NGV8)
  5-phospho-beta-D-ribosylamine + glycine + ATP = N(1)-(5-phospho-beta-D-ribosyl)glycinamide + ADP + phosphate + H(+) [RHEA:17453]

Sub-pathway: N(2)-formyl-N(1)-(5-phospho-D-ribosyl)glycinamide from N(1)-(5-phospho-D-ribosyl)glycinamide (10-formyl THF route)
Step 1 of 1: phosphoribosylglycinamide formyltransferase 1 (EC 2.1.2.2). Genes: purN (Q7NKS6)
  N(1)-(5-phospho-beta-D-ribosyl)glycinamide + (6R)-10-formyltetrahydrofolate = N(2)-formyl-N(1)-(5-phospho-beta-D-ribosyl)glycinamide + (6S)-5,6,7,8-tetrahydrofolate + H(+) [RHEA:15053]

Sub-pathway: 5-amino-1-(5-phospho-D-ribosyl)imidazole from N(2)-formyl-N(1)-(5-phospho-D-ribosyl)glycinamide
Step 1 of 2: phosphoribosylformylglycinamidine synthase (EC 6.3.5.3). Genes: purS (gsl0442, Q7NNG9)
  N(2)-formyl-N(1)-(5-phospho-beta-D-ribosyl)glycinamide + L-glutamine + ATP + H2O = 2-formamido-N(1)-(5-O-phospho-beta-D-ribosyl)acetamidine + L-glutamate + ADP + phosphate + H(+) [RHEA:17129]

Sub-pathway: 5-amino-1-(5-phospho-D-ribosyl)imidazole-4-carboxylate from 5-amino-1-(5-phospho-D-ribosyl)imidazole (N5-CAIR route)
Step 1 of 2: 5-(carboxyamino)imidazole ribonucleotide synthase (EC 6.3.4.18). Genes: purK (Q7NL74)
  5-amino-1-(5-phospho-beta-D-ribosyl)imidazole + hydrogencarbonate + ATP = 5-carboxyamino-1-(5-phospho-D-ribosyl)imidazole + ADP + phosphate + 2 H(+) [RHEA:19317]
Step 2 of 2: 5-(carboxyamino)imidazole ribonucleotide mutase (EC 5.4.99.18). Genes: purE (Q7NL75)
  5-carboxyamino-1-(5-phospho-D-ribosyl)imidazole + H(+) = 5-amino-1-(5-phospho-D-ribosyl)imidazole-4-carboxylate [RHEA:13193]

Sub-pathway: 5-amino-1-(5-phospho-D-ribosyl)imidazole-4-carboxamide from 5-amino-1-(5-phospho-D-ribosyl)imidazole-4-carboxylate
Step 2 of 2: adenylosuccinate lyase (EC 4.3.2.2). Genes: purB (Q7NPL2)
  N(6)-(1,2-dicarboxyethyl)-AMP = fumarate + AMP [RHEA:16853]
  (2S)-2-[5-amino-1-(5-phospho-beta-D-ribosyl)imidazole-4-carboxamido]succinate = 5-amino-1-(5-phospho-beta-D-ribosyl)imidazole-4-carboxamide + fumarate [RHEA:23920]

Sub-pathway: formate from 10-formyl-5,6,7,8-tetrahydrofolate
Step 1 of 1: formyltetrahydrofolate deformylase (EC 3.5.1.10). Genes: purU (gll4325, Q7NDB1)
  (6R)-10-formyltetrahydrofolate + H2O = (6S)-5,6,7,8-tetrahydrofolate + formate + H(+) [RHEA:19833]
